A KEGG organism pathway
Organism: Mediterraneibacter flintii 13CB18C
Derived from the reference map by orthology, which does not show that the pathway is active here.
Only part of this genome's gene assignments is listed here.

Reactions
  2-Aminoethylphosphonate => Phosphonoacetaldehyde. 2-Aminoethylphosphonate + Pyruvate <=> Phosphonoacetaldehyde + L-Alanine (R04152, EC 2.6.1.37). Catalysed by 2-aminoethylphosphonate-pyruvate transaminase: phnW (Meflin_32550).

Name of this pathway: Phosphonate and phosphinate metabolism - Mediterraneibacter flintii 13CB18C
KEGG pathway mfln00440
Class: Metabolism > Metabolism of other amino acids
